Organism: uncultured Gellertiella, genome GCF_963457605.1 (Alphaproteobacteria); 21 of 21 orthologous groups of one pathway present.

- RpsA, Ribosomal protein S1 (COG0539): R2K59_RS11305 (WP_316651262.1, 567 aa)
- RpsB, Ribosomal protein S2 (COG0052): R2K59_RS01310 (WP_316654047.1, 255 aa)
- RpsC, Ribosomal protein S3 (COG0092): R2K59_RS18660 (WP_316653752.1, 237 aa)
- RpsD, Ribosomal protein S4 or related protein (COG0522): R2K59_RS02405 (WP_316654378.1, 205 aa)
- RpsE, Ribosomal protein S5 (COG0098): R2K59_RS18715 (WP_316653787.1, 189 aa)
- RpsF, Ribosomal protein S6 (COG0360): R2K59_RS17410 (WP_316653446.1, 140 aa)
- RpsG, Ribosomal protein S7 (COG0049): R2K59_RS18610 (WP_316653733.1, 156 aa)
- RpsH, Ribosomal protein S8 (COG0096): R2K59_RS18700 (WP_316653781.1, 132 aa)
- RpsI, Ribosomal protein S9 (COG0103): R2K59_RS17975 (WP_316653549.1, 154 aa)
- RpsJ, Ribosomal protein S10 (COG0051): R2K59_RS18625 (WP_006728688.1, 102 aa)
- RpsK, Ribosomal protein S11 (COG0100): R2K59_RS18745 (WP_316653799.1, 129 aa)
- RpsL, Ribosomal protein S12 (COG0048): R2K59_RS18605 (WP_003507760.1, 123 aa)
- RpsM, Ribosomal protein S13 (COG0099): R2K59_RS18740 (WP_316653797.1, 122 aa)
- RpsN, Ribosomal protein S14 (COG0199): R2K59_RS18695 (WP_316653779.1, 101 aa)
- RpsO, Ribosomal protein S15P/S13E (COG0184): R2K59_RS11400 (WP_316651297.1, 89 aa)
- RpsP, Ribosomal protein S16 (COG0228): R2K59_RS09560 (WP_316656817.1, 121 aa)
- RpsQ, Ribosomal protein S17 (COG0186): R2K59_RS18675 (WP_316653759.1, 78 aa)
- RpsR, Ribosomal protein S18 (COG0238): R2K59_RS17405 (WP_316653445.1, 82 aa)
- RpsS, Ribosomal protein S19 (COG0185): R2K59_RS18650 (WP_316653748.1, 92 aa)
- RpsT, Ribosomal protein S20 (COG0268): R2K59_RS12895 (WP_316651861.1, 88 aa)
- RpsU, Ribosomal protein S21 (COG0828): R2K59_RS06740 (WP_316655788.1, 76 aa)

Pathway or system: Ribosome 30S subunit.
